Ligases: forming carbon-carbon bonds (EC 6.4) in the metabolic network rhea_YEAST of Saccharomyces cerevisiae (strain ATCC 204508 / S288c) (Baker's yeast)

- pyruvate carboxylase: hydrogencarbonate + ATP + pyruvate <=> ADP + H(+) + oxaloacetate + phosphate [generic compartment 1]. Genes: PYC1 or PYC2. EC 6.4.1.1
- acetyl-CoA carboxylase: hydrogencarbonate + acetyl-CoA + ATP <=> malonyl-CoA + ADP + H(+) + phosphate [generic compartment 1]. Genes: ACC1 or HFA1. EC 6.4.1.2
